# Lipid metabolism > fatty acid biosynthesis > citrate shuttle

Organism: Populus trichocarpa
Source: MapMan bin assignment (PLAZA 5.0)

Lipid metabolism > fatty acid biosynthesis > citrate shuttle > mitochondrial dicarboxylate transporter (2):
LOC7457695, LOC7461360

Lipid metabolism > fatty acid biosynthesis > citrate shuttle > ATP-dependent citrate lyase heterodimer (7):
- LOC18098488 (ATP-citrate synthase alpha chain protein 2)
- LOC7460774 (ATP-citrate synthase alpha chain protein 1)
- LOC7465221 (ATP-citrate synthase alpha chain protein 2)
- LOC7469058 (ATP-citrate synthase alpha chain protein 2)
- LOC7485824 (ATP-citrate synthase beta chain protein 2)
- LOC7485903 (ATP-citrate synthase beta chain protein 2)
- Potri.010G145832

Lipid metabolism > fatty acid biosynthesis > citrate shuttle > cytosolic NAD-dependent malate dehydrogenase (4):
LOC18102471, LOC7453937, LOC7453939, LOC7467536

Lipid metabolism > fatty acid biosynthesis > citrate shuttle > cytosolic NADP-dependent malic enzyme (5):
- LOC7461559 (NADP-dependent malic enzyme-like)
- LOC7461931 (NADP-dependent malic enzyme 4, chloroplastic)
- LOC7470579 (NADP-dependent malic enzyme)
- LOC7470734 (NADP-dependent malic enzyme)
- LOC7476690 (NADP-dependent malic enzyme)

Lipid metabolism > fatty acid biosynthesis > citrate shuttle > MPC pyruvate carrier complex (4):
LOC112328793, LOC127904063, LOC7463109, LOC7485419

Identifier: 5.1.1
Parent bin: Lipid metabolism > fatty acid biosynthesis
Child terms with annotated genes: Lipid metabolism > fatty acid biosynthesis > citrate shuttle > mitochondrial dicarboxylate transporter (2); Lipid metabolism > fatty acid biosynthesis > citrate shuttle > ATP-dependent citrate lyase heterodimer (7); Lipid metabolism > fatty acid biosynthesis > citrate shuttle > cytosolic NAD-dependent malate dehydrogenase (4); Lipid metabolism > fatty acid biosynthesis > citrate shuttle > cytosolic NADP-dependent malic enzyme (5); Lipid metabolism > fatty acid biosynthesis > citrate shuttle > MPC pyruvate carrier complex (4)
